One subsystem of EMBL GEMs Streptomyces glauciniger CGMCC 4 1858, a genome-scale metabolic model of Streptomyces glauciniger CGMCC 4 1858: 6 reactions and 7 genes.
The model file names no subsystems; reactions are grouped by the subsystem or pathway that their identifiers have in BiGG, VMH, KEGG or MetaCyc, so a group may be only a fragment of its pathway.

- Acetyl-CoA + Decanoyl CoA ⇌ 3-Oxododecanoyl-CoA + Coenzyme A in the cytosol. Acetyl CoA C acyltransferase  decanoyl CoA (EC 2.3.1.16), encoded by WP_089222261.1.
- Acetyl-CoA + Dodecanoyl CoA n C120CoA ⇌ 3-Oxotetradecanoyl-CoA + Coenzyme A in the cytosol. Acetyl CoA C acyltransferase  dodecanoyl CoA, encoded by WP_089222261.1.
- O2 + 2 2-Methylbutanoyl-CoA → 2 H2O + 2 Trans-2-Methylbut-2-enoyl-CoA in the cytosol. Acyl CoA dehydrogenase  2 methylbutnoyl CoA (EC 1.3.99.2), encoded by WP_089225906.1 or OIE69_RS25425 [WP_089225911_1].
- Nicotinamide adenine dinucleotide + Decanoyl CoA ⇌ Trans-Dec-2-enoyl-CoA + H+ + Nicotinamide adenine dinucleotide - reduced in the cytosol. Acyl CoA dehydrogenase  decanoyl CoA (EC 1.1.1, 1.3.99.3), encoded by WP_051102145.1 or WP_089226203.1.
- Nicotinamide adenine dinucleotide + Dodecanoyl CoA n C120CoA ⇌ H+ + Nicotinamide adenine dinucleotide - reduced + Trans Dodec 2 enoyl CoA in the cytosol. Acyl CoA dehydrogenase  dodecanoyl CoA, encoded by WP_051102145.1 or WP_089226203.1.
- Acetyl-CoA + 17 H+ + 6 Malonyl-CoA + 12 Nicotinamide adenine dinucleotide phosphate - reduced → 6 CO2 + 7 Coenzyme A + 5 H2O + 12 Nicotinamide adenine dinucleotide phosphate + Tetradecanoate (n-C14:0) in the cytosol. B-ketoacyl synthetase (n-C14:0) (EC 2.3.1.41), encoded by WP_089221595.1 and WP_089225565.1.

Genes: WP_089222261.1, WP_089225906.1, OIE69_RS25425, WP_051102145.1, WP_089226203.1, WP_089221595.1, WP_089225565.1

Subsystem: Lipids